p75NTR signals via NF-kB

Organism: Sus scrofa
Source: Reactome R-SSC-193639; GO: negative regulation of apoptotic process (GO:0043066)

Inferred computationally, by protein orthology, from the curated human pathway; names of forms and residue numbers follow that pathway's proteins.

PMID: 16997282

Parent pathway: p75 NTR receptor-mediated signalling
Contains the pathways:
- NF-kB is activated and signals survival
- p75NTR recruits signalling complexes

Participating genes (sub-pathways included) (15): IKBKB, IRAK1, MYD88, NFKB1, NFKBIA, NGF, NGFR, PRKCI, RELA, RIPK2, RPS27A, SQSTM1, TRAF6, UBA52, UBC